Organism: Glycine max
Source: MapMan bin assignment (MapMan store resource 533)

Genes assigned to this bin (2):
- glyma.01g155100
- LOC100786655 (bifunctional peptidase and (3S)-lysyl hydroxylase Jmjd7)

MapMan bin: Chromatin organisation > post-translational histone modification > histone methylation > JmjC-domain histone demethylase activities > histone demethylase (PKDM13)
Identifier: 12.3.1.4.10
Parent bin: Chromatin organisation > post-translational histone modification > histone methylation > JmjC-domain histone demethylase activities
